Predicted complex ZNF629-ZNF7
Organism: Homo sapiens
Complex Portal accession: CPX-11869

Components:
ZNF7 (Zinc finger protein 7, UniProt P17097)
ZNF629 (Zinc finger protein 629, UniProt Q9UEG4)

hu.MAP: huMAP3_00711.1
Evidence: machine learning method evidence used in automatic assertion (ECO:0008004)